Organism: Homo sapiens

Components:
- NEMF (Ribosome quality control complex subunit NEMF, UniProt O60524)
- DEK (Protein DEK, UniProt P35659)
- PDAP1 (28 kDa heat- and acid-stable phosphoprotein, UniProt Q13442)
- ABCF1 (ATP-binding cassette sub-family F member 1, UniProt Q8NE71)
- RTRAF (tRNA-splicing ligase complex subunit RTRAF, UniProt Q9Y224)
- RTCB (RNA-splicing ligase RTCB, UniProt Q9Y3I0)

hu.MAP: huMAP3_08241.1
Evidence: machine learning method evidence used in automatic assertion (ECO:0008004)

Complex: Predicted complex ABCF1-DEK-NEMF-PDAP1 and others
Complex Portal accession: CPX-10948